Ubiquinone and other terpenoid-quinone biosynthesis - Pocillopora damicornis (lace coral)
KEGG pathway pdam00130
Organism: Pocillopora damicornis (lace coral) (Eukaryotes > Animals > other Eumetazoa > Cnidarians)
The steps and any description are KEGG's general ones. This genome's genes are matched to them by orthology.
Class: Metabolism > Metabolism of cofactors and vitamins

Ubiquinone biosynthesis, eukaryotes, 4-hydroxybenzoate + polyprenyl-PP => ubiquinone (module M00128, complete in this genome):
1) 4-Hydroxybenzoate + all-trans-Polyprenyl diphosphate => 4-Hydroxy-3-polyprenylbenzoate. all-trans-Polyprenyl diphosphate + 4-Hydroxybenzoate <=> 4-Hydroxy-3-polyprenylbenzoate + Diphosphate (R05000, EC 2.5.1.39). Catalysed by 4-hydroxybenzoate polyprenyltransferase: 113678103.
2) 4-Hydroxy-3-polyprenylbenzoate => 3,4-Dihydroxy-5-polyprenylbenzoate. 4-Hydroxy-3-polyprenylbenzoate + 2 Reduced [2Fe-2S] ferredoxin + Oxygen + 2 H+ <=> 3,4-Dihydroxy-5-polyprenylbenzoate + 2 Oxidized [2Fe-2S] ferredoxin + H2O (R08770, EC 1.14.15.45). Catalysed by 4-hydroxy-3-polyprenylbenzoate 5-hydroxylase / 2-methoxy-6-polyprenylphenol 4-hydroxylase: 113678605.
3) 3,4-Dihydroxy-5-polyprenylbenzoate => 3-Methoxy-4-hydroxy-5-polyprenylbenzoate. 3,4-Dihydroxy-5-polyprenylbenzoate + S-Adenosyl-L-methionine <=> 3-Methoxy-4-hydroxy-5-polyprenylbenzoate + S-Adenosyl-L-homocysteine (R08771, EC 2.1.1.114). Catalysed by polyprenyldihydroxybenzoate methyltransferase / 3-demethylubiquinol 3-O-methyltransferase: 113666715.
4) 3-Methoxy-4-hydroxy-5-polyprenylbenzoate => 2-Polyprenyl-6-methoxyphenol. 3-Methoxy-4-hydroxy-5-polyprenylbenzoate <=> 2-Polyprenyl-6-methoxyphenol + CO2 (R08772, EC 4.1.1.130). Catalysed by 4-hydroxy-3-methoxy-5-polyprenylbenzoate decarboxylase: 113676971.
5) 2-Polyprenyl-6-methoxyphenol => 2-Methoxy-6-all-trans-polyprenyl-1,4-benzoquinol. 2-Polyprenyl-6-methoxyphenol + 2 Reduced [2Fe-2S] ferredoxin + Oxygen + 2 H+ <=> 2-Methoxy-6-all-trans-polyprenyl-1,4-benzoquinol + 2 Oxidized [2Fe-2S] ferredoxin + H2O (R13426, EC 1.14.15.46). Catalysed by 4-hydroxy-3-polyprenylbenzoate 5-hydroxylase / 2-methoxy-6-polyprenylphenol 4-hydroxylase: 113678605.
6) 2-Methoxy-6-all-trans-polyprenyl-1,4-benzoquinol => 5-Methoxy-2-methyl-3-(all-trans-polyprenyl)benzene-1,4-diol. S-Adenosyl-L-methionine + 2-Methoxy-6-all-trans-polyprenyl-1,4-benzoquinol <=> S-Adenosyl-L-homocysteine + 5-Methoxy-2-methyl-3-(all-trans-polyprenyl)benzene-1,4-diol (R09737, EC 2.1.1.201). Catalysed by 2-methoxy-6-polyprenyl-1,4-benzoquinol methylase: 113665161.
7) 5-Methoxy-2-methyl-3-(all-trans-polyprenyl)benzene-1,4-diol <=> 2-Polyprenyl-3-methyl-6-methoxy-1,4-benzoquinone. Reaction R13456. No gene is listed for this step.
8) 2-Polyprenyl-3-methyl-6-methoxy-1,4-benzoquinone => 2-Polyprenyl-3-methyl-5-hydroxy-6-methoxy-1,4-benzoquinone. 2-Polyprenyl-3-methyl-6-methoxy-1,4-benzoquinone + NADH + Oxygen <=> 2-Polyprenyl-3-methyl-5-hydroxy-6-methoxy-1,4-benzoquinone + NAD+ + H2O (R13408, EC 1.14.13.253). Catalysed by 3-demethoxyubiquinone 3-hydroxylase (NADH): 113683870.
9) 2-Polyprenyl-3-methyl-5-hydroxy-6-methoxy-1,4-benzoquinone <=> Ubiquinone. 2-Polyprenyl-3-methyl-5-hydroxy-6-methoxy-1,4-benzoquinone + S-Adenosyl-L-methionine <=> Ubiquinone + S-Adenosyl-L-homocysteine (R08781, EC 2.1.1.64). Catalysed by polyprenyldihydroxybenzoate methyltransferase / 3-demethylubiquinol 3-O-methyltransferase: 113666715.

Further reactions:
- 5-Methoxy-2-methyl-3-(all-trans-polyprenyl)benzene-1,4-diol => 3-Demethylubiquinol. 5-Methoxy-2-methyl-3-(all-trans-polyprenyl)benzene-1,4-diol + Reduced acceptor + Oxygen <=> 3-Demethylubiquinol + Acceptor + H2O (R12067, EC 1.14.99.60). Catalysed by 3-demethoxyubiquinol 3-hydroxylase: 113683870.
- Phylloquinol => Vitamin K1 epoxide. Gla protein + Vitamin K1 epoxide + H2O <=> Gla protein precursor + Phylloquinol + CO2 + Oxygen (R05144, EC 4.1.1.90). Catalysed by vitamin K-dependent gamma-carboxylase: 113669402.
- Vitamin K1 epoxide => Phylloquinone. Phylloquinone + Oxidized dithiothreitol + H2O <=> Vitamin K1 epoxide + Dithiothreitol (R03511, EC 1.17.4.4). Catalysed by vitamin-K-epoxide reductase (warfarin-sensitive): 113676685.
- Links 2-Polyprenyl-3-methyl-6-methoxy-1,4-benzoquinone and 2-Polyprenyl-3-methyl-5-hydroxy-6-methoxy-1,4-benzoquinone. 2-Polyprenyl-3-methyl-6-methoxy-1,4-benzoquinone + Reduced acceptor + Oxygen <=> 2-Polyprenyl-3-methyl-5-hydroxy-6-methoxy-1,4-benzoquinone + Acceptor + H2O (R08775, EC 1.14.13.-). Catalysed by 3-demethoxyubiquinol 3-hydroxylase: 113683870.
- Menaquinol => 2,3-Epoxymenaquinone. 2,3-Epoxymenaquinone + Gla protein + H2O <=> Menaquinol + Gla protein precursor + CO2 + Oxygen (R09991, EC 4.1.1.90). Catalysed by vitamin K-dependent gamma-carboxylase: 113669402.
- 2,3-Epoxymenaquinone => Menaquinone. 2,3-Epoxymenaquinone + Dithiothreitol <=> Menaquinone + Oxidized dithiothreitol + H2O (R09992, EC 1.17.4.4). Catalysed by vitamin-K-epoxide reductase (warfarin-sensitive): 113676685.
- L-Tyrosine => 3-(4-Hydroxyphenyl)pyruvate. L-Tyrosine + 2-Oxoglutarate <=> 3-(4-Hydroxyphenyl)pyruvate + L-Glutamate (R00734, EC 2.6.1.5). Catalysed by tyrosine aminotransferase: 113668021.
- 3-(4-Hydroxyphenyl)pyruvate => Homogentisate. 3-(4-Hydroxyphenyl)pyruvate + Oxygen <=> Homogentisate + CO2 (R02521, EC 1.13.11.27). Catalysed by 4-hydroxyphenylpyruvate dioxygenase: 113666259.
- 4-Coumarate => p-Coumaroyl-CoA. ATP + 4-Coumarate + CoA <=> AMP + Diphosphate + p-Coumaroyl-CoA (R01616, EC 6.2.1.12). Catalysed by 4-coumarate--CoA ligase: 113674177, 113674186, 113667144, 113667266.
- 2-Hexaprenyl-3-methyl-5-hydroxy-6-methoxy-1,4-benzoquinone => Ubiquinone. 2-Hexaprenyl-3-methyl-5-hydroxy-6-methoxy-1,4-benzoquinone + S-Adenosyl-L-methionine <=> Ubiquinone-6 + S-Adenosyl-L-homocysteine (R02175, EC 2.1.1.64). Catalysed by polyprenyldihydroxybenzoate methyltransferase / 3-demethylubiquinol 3-O-methyltransferase: 113666715.
- S-Adenosyl-L-methionine + 3-Demethylubiquinone-9 <=> S-Adenosyl-L-homocysteine + Ubiquinone-9 (R07235, EC 2.1.1.64). Catalysed by polyprenyldihydroxybenzoate methyltransferase / 3-demethylubiquinol 3-O-methyltransferase: 113666715.
- 2-Polyprenyl-6-methoxyphenol + Oxygen <=> 2-Polyprenyl-6-methoxy-1,4-benzoquinone + H2O (R08773, EC 1.14.13.-). Catalysed by 4-hydroxy-3-polyprenylbenzoate 5-hydroxylase / 2-methoxy-6-polyprenylphenol 4-hydroxylase: 113678605.
- 2-Polyprenyl-6-methoxy-1,4-benzoquinone + S-Adenosyl-L-methionine <=> 2-Polyprenyl-3-methyl-6-methoxy-1,4-benzoquinone + S-Adenosyl-L-homocysteine (R08774). Catalysed by 2-methoxy-6-polyprenyl-1,4-benzoquinol methylase: 113665161.

Modules complete in this genome:
- Ubiquinone biosynthesis, eukaryotes, 4-hydroxybenzoate + polyprenyl-PP => ubiquinone (M00128)
